Lipoprotein biosynthesis (diacylglyceryl transfer) in Flintibacter hominis

Class: Protein modification. Proteins placed by automatic annotation (unreviewed entries).

Member: phosphatidylglycerol--prolipoprotein diacylglyceryl transferase (EC 2.5.1.145). Genes: lgt (H8S11_11620, A0A8J6MDQ5)
  L-cysteinyl-[prolipoprotein] + a 1,2-diacyl-sn-glycero-3-phospho-(1'-sn-glycerol) = an S-1,2-diacyl-sn-glyceryl-L-cysteinyl-[prolipoprotein] + sn-glycerol 1-phosphate + H(+) [RHEA:56712]
